Protaetiibacter intestinalis 2DFWR-13
=====================================

Carbohydrate-active enzymes of this genome, by CAZy family (locus or protein name [GenBank protein]).
Taxonomy ID: 2419774
Lineage: cellular organisms; Bacteria; Bacillati; Actinomycetota; Actinomycetes; Micrococcales; Microbacteriaceae; Protaetiibacter
Glycoside Hydrolases (GH) in 44 proteins; GlycosylTransferases (GT) in 39 proteins; Carbohydrate Esterases (CE) in 3 proteins; Carbohydrate-Binding Modules (CBM) in 14 proteins

GH1 (5): D7I47_08020 [AYF98204.1]; D7I47_07990 [AYF98198.1]; D7I47_03955 [AYF97492.1]; D7I47_00670 [AYF96909.1]; D7I47_06755 [AYF97986.1]
GH2 (4): D7I47_14015 [AYF99261.1]; D7I47_04625 [AYF97614.1]; D7I47_04945 [AYF97669.1]; D7I47_06940 [AYF98017.1]
GH3 (4): D7I47_07965 (fragment) [AYF99506.1]; D7I47_11260 [AYF98771.1]; D7I47_03805 [AYF97462.1]; D7I47_00600 [AYF96896.1]
GH4 (1): D7I47_04770 [AYF97639.1]
GH5 (1): D7I47_06650 [AYF97967.1]
GH10 (2): D7I47_14360 [AYF99316.1]; D7I47_07960 [AYF98193.1]
GH11+CBM2 (1): D7I47_04785 [AYF97642.1]
GH13 (7): D7I47_10400 [AYF98630.1]; D7I47_12740 (TreS) [AYF99036.1]; D7I47_07595 [AYF98128.1]; D7I47_03085 [AYF97335.1]; D7I47_09015 [AYF98384.1]; D7I47_00620 [AYF96899.1]; D7I47_07615 [AYF98132.1]
GH26 (1): D7I47_12470 [AYF98985.1]
GH26+CBM23+CBM23+CBM23 (1): D7I47_07875 [AYF98177.1]
GH36 (1): D7I47_09005 [AYF98382.1]
GH38 (1): D7I47_06900 [AYF98010.1]
GH39+CBMnc+CBMnc (1): D7I47_07005 [AYF98026.1]
GH42 (1): D7I47_05745 [AYF97809.1]
GH51 (1): D7I47_08025 [AYF98205.1]
GH53 (1): D7I47_10440 [AYF98637.1]
GH53+CBM61 (1): D7I47_04865 [AYF97655.1]
GH93+CBM35+CBM13 (1): D7I47_07995 [AYF98199.1]
GH113 (1): D7I47_06945 [AYF99486.1]
GH127 (1): D7I47_07010 [AYF98027.1]
GH184 (1): D7I47_14255 [AYF99300.1]
GHnc (1): D7I47_07510 [AYF98115.1]
GT1 (4): D7I47_11710 [AYF98851.1]; D7I47_00880 [AYF96948.1]; D7I47_07715 [AYF98150.1]; D7I47_00340 [AYF96849.1]
GT2 (14): D7I47_12115 [AYF98925.1]; D7I47_12130 [AYF98927.1]; D7I47_12465 [AYF98984.1]; D7I47_14395 [AYF99322.1]; D7I47_08850 [AYF99519.1]; D7I47_10710 [AYF98679.1]; D7I47_08790 [AYF98343.1]; D7I47_08805 [AYF98346.1]; D7I47_08830 [AYF98350.1]; D7I47_08670 [AYF98321.1]; D7I47_08735 [AYF98332.1]; D7I47_05060 [AYF97684.1]; D7I47_08840 [AYF98352.1]; D7I47_06585 [AYF97955.1]
GT2+GTnc (1): D7I47_08825 [AYF98349.1]
GT4 (8): D7I47_12760 (GlgA) [AYF99040.1]; D7I47_12270 (fragment) [AYF99596.1]; D7I47_12730 [AYF99034.1]; D7I47_12110 [AYF98924.1]; D7I47_02565 (fragment) [AYF97240.1]; D7I47_00225 [AYF96831.1]; D7I47_02560 [AYF97239.1]; D7I47_08710 [AYF98327.1]
GT20 (1): D7I47_01960 (OtsA) [AYF99400.1]
GT28 (1): D7I47_13705 [AYF99205.1]
GT35 (1): D7I47_10435 [AYF98636.1]
GT39 (1): D7I47_02705 [AYF97266.1]
GT51 (1): D7I47_08245 [AYF98244.1]
GT94 (1): D7I47_12135 [AYF98928.1]
GT119 (2): D7I47_13710 (FtsW) [AYF99206.1]; D7I47_05995 [AYF99464.1]
GTnc (3): D7I47_12100 [AYF99590.1]; D7I47_12080 [AYF98919.1]; D7I47_12070 (fragment) [AYF98917.1]
CE7 (1): D7I47_01755 [AYF97099.1]
CE9 (1): D7I47_03790 (NagA) (fragment) [AYF99425.1]
CBM9+CE15 (1): D7I47_03105 [AYF97339.1]
CBM22+CBM22+GH10+CBMnc+CBM9 (1): D7I47_07955 [AYF98192.1]
CBM35+CBM35+GH87 (1): D7I47_03095 [AYF97337.1]
CBM48+GH13 (2): D7I47_10395 (GlgB) [AYF98629.1]; D7I47_10450 (GlgX) [AYF98639.1]
CBM50+CBM50+CBM50+GH184 (1): D7I47_13765 [AYF99617.1]